Na+-translocating NADH dehydrogenase in Mariniflexile TRM1-10

Genome GCF_003425985.1 (Bacteroidota); 6 of 7 orthologous groups present.

- NqrA, Na+-transporting NADH:ubiquinone oxidoreductase, subunit NqrA (COG1726; EC 7.2.1.1): CJ739_RS04010 (WP_117172754.1, 451 aa)
  a ubiquinone + n Na(+)(in) + NADH + H(+) = a ubiquinol + n Na(+)(out) + NAD(+)
- NqrB, Na+-transporting NADH:ubiquinone oxidoreductase, subunit NqrB (COG1805; EC 7.2.1.1): CJ739_RS04005 (WP_117172753.1, 408 aa)
  a ubiquinone + n Na(+)(in) + NADH + H(+) = a ubiquinol + n Na(+)(out) + NAD(+)
- NqrC, Na+-transporting NADH:ubiquinone oxidoreductase, subunit NqrC (COG2869; EC 7.2.1.1): CJ739_RS04000 (WP_117172752.1, 249 aa)
  a ubiquinone + n Na(+)(in) + NADH + H(+) = a ubiquinol + n Na(+)(out) + NAD(+)
- NqrD, Na+-transporting NADH:ubiquinone oxidoreductase, subunit NqrD (COG1347; EC 7.2.1.1): CJ739_RS03995 (WP_117172751.1, 214 aa)
  a ubiquinone + n Na(+)(in) + NADH + H(+) = a ubiquinol + n Na(+)(out) + NAD(+)
- NqrE, Na+-transporting NADH:ubiquinone oxidoreductase, subunit NqrE (COG2209; EC 7.2.1.1): CJ739_RS03990 (WP_117172750.1, 238 aa)
  a ubiquinone + n Na(+)(in) + NADH + H(+) = a ubiquinol + n Na(+)(out) + NAD(+)
- NqrF, Na+-transporting NADH:ubiquinone oxidoreductase, subunit NqrF (COG2871; EC 7.2.1.1): CJ739_RS03985 (WP_117178713.1, 435 aa)
  a ubiquinone + n Na(+)(in) + NADH + H(+) = a ubiquinol + n Na(+)(out) + NAD(+)
Not found in this genome: NqrM (COG2991)
